MapMan bin: Cell wall organisation > pectin > rhamnogalacturonan II > biosynthesis > 2-keto-3-deoxymanno-octulosonic acid (KDO) biosynthesis > KDO-8-phosphate synthase
Species: Oryza sativa ssp. indica
Database: MapMan bin assignment (PLAZA 5.0)
Identifier: 21.3.3.1.2.2
Parent bin: Cell wall organisation > pectin > rhamnogalacturonan II > biosynthesis > 2-keto-3-deoxymanno-octulosonic acid (KDO) biosynthesis

Genes assigned to this bin (1):
- OsR498G1221111900.01
